Protein modification > glycosylation > N-linked glycosylation > complex N-glycan maturation > class-II glucosidase II heterodimer > subunit beta
Dioscorea dumetorum, MapMan bin assignment (PLAZA 5.0)

Identifier: 18.1.1.6.2.2
Parent bin: Protein modification > glycosylation > N-linked glycosylation > complex N-glycan maturation > class-II glucosidase II heterodimer

Genes assigned to this bin (2):
- DDU059G0399
- DDU256G0767
